A KEGG organism pathway
Organism: Pseudobacillus badius (Prokaryotes > Bacteria > Bacilli > Pseudobacillus)
The steps and any description are KEGG's general ones. This genome's genes are matched to them by orthology.

Interactions and regulation (reference wiring, genes placed by orthology)
- beta-Lactam antibiotics inhibits K7T73_11415 [mrcA], K7T73_03695 [pbp2A] and K7T73_06645 [abcA]/K7T73_07525 [abcA].
- beta-Lactam antibiotics indirectly activates K7T73_04060 [oppA] group (K7T73_04060 [oppA], K7T73_21325 [oppA], K7T73_04065 [oppB], K7T73_21170 [oppB], K7T73_04070 [oppC], K7T73_21175 [oppC], K7T73_04075 [oppD], K7T73_04080 [oppF]).

Genes
- K7T73_04060: peptide ABC transporter substrate-binding protein [K15580]
- K7T73_21325: peptide ABC transporter substrate-binding protein [K15580]
- K7T73_04065: ABC transporter permease [K15581]
- K7T73_21170: ABC transporter permease [K15581]
- K7T73_04070: ABC transporter permease [K15582]
- K7T73_21175: ABC transporter permease [K15582]
- K7T73_04075: ABC transporter ATP-binding protein [K15583]
- K7T73_04080: ATP-binding cassette domain-containing protein [K10823]
- K7T73_06645: ABC transporter ATP-binding protein/permease [K18104; EC 7.6.2.2]
- K7T73_07525: ABC transporter ATP-binding protein/permease [K18104; EC 7.6.2.2]
- K7T73_11415: PBP1A family penicillin-binding protein [K05366; EC 2.4.99.28, 3.4.16.4]
- K7T73_03695: PBP1A family penicillin-binding protein [K12555; EC 2.4.99.28, 3.4.16.4]

The pathway described above: beta-Lactam resistance - Pseudobacillus badius
KEGG pathway bbad01501
Class: Human Diseases > Drug resistance: antimicrobial
